Organism: Streptomyces griseofuscus. Proteins placed by automatic annotation (unreviewed entries).

Sub-pathway: heme O from protoheme
Step 1 of 1: heme o synthase (EC 2.5.1.141). Genes: ctaB (CQW44_00640, A0A3R8QFJ9)
  heme b + (2E,6E)-farnesyl diphosphate + H2O = Fe(II)-heme o + diphosphate [RHEA:28070]

Pathway: heme O biosynthesis (porphyrin-containing compound metabolism) in Streptomyces griseofuscus.
